Organism: Fischerella major NIES-592. Proteins placed by automatic annotation (unreviewed entries).

Member: 6-carboxytetrahydropterin synthase (EC 4.1.2.50). Genes: NIES592_22895 (A0A1U7GT63), NIES592_20265 (A0A1U7GUQ0)
  7,8-dihydroneopterin 3'-triphosphate + H2O = 6-carboxy-5,6,7,8-tetrahydropterin + triphosphate + acetaldehyde + 2 H(+) [RHEA:27966]
Member: 7-carboxy-7-deazaguanine synthase (EC 4.3.99.3). Genes: queE (NIES592_18295, A0A1U7GW83)
  6-carboxy-5,6,7,8-tetrahydropterin + H(+) = 7-carboxy-7-carbaguanine + NH4(+) [RHEA:27974]
Member: 7-cyano-7-deazaguanine synthase (EC 6.3.4.20). Genes: queC (NIES592_09250, A0A1U7H027)
  7-carboxy-7-carbaguanine + NH4(+) + 2 ATP = 7-cyano-7-carbaguanine + 2 AMP + 2 diphosphate + 2 H(+) [RHEA:27982]

Pathway: 7-cyano-7-deazaguanine biosynthesis (purine metabolism) in Fischerella major NIES-592.
